Organism: Prasinoderma coloniale
Source: MapMan bin assignment (PLAZA 5.0)

Genes assigned to this bin (1):
- PRCOL_00005284

MapMan bin: Carbohydrate metabolism > oxidative pentose phosphate pathway > non-oxidative phase > transketolase
Identifier: 3.9.2.3
Parent bin: Carbohydrate metabolism > oxidative pentose phosphate pathway > non-oxidative phase
